Organism: Klebsiella pneumoniae subsp. ozaenae. Proteins placed by automatic annotation (unreviewed entries).

Member: pyruvate, water dikinase (EC 2.7.9.2). Genes: ppsA_2 (NCTC5050_04687, A0A378BA61), ppsA_3 (NCTC5050_04688, A0A378BAA4)
  pyruvate + ATP + H2O = phosphoenolpyruvate + AMP + phosphate + 2 H(+) [RHEA:11364]
Member: glucose-6-phosphate isomerase (EC 5.3.1.9). Genes: pgi_1 (NCTC5050_03497, A0A378AYJ1)
  alpha-D-glucose 6-phosphate = beta-D-fructose 6-phosphate [RHEA:11816]
Member: triose-phosphate isomerase (EC 5.3.1.1). Genes: pgk (NCTC5050_01856, A0A377ZG52), tpiA (NCTC5050_03174, A0A378AU91)
  D-glyceraldehyde 3-phosphate = dihydroxyacetone phosphate [RHEA:18585]
Member: phosphoenolpyruvate carboxykinase (ATP) (EC 4.1.1.49). Genes: pckA (NCTC5050_02657, A0A378AN07)
  oxaloacetate + ATP = phosphoenolpyruvate + ADP + CO2 [RHEA:18617]

Pathway: gluconeogenesis (carbohydrate biosynthesis) in Klebsiella pneumoniae subsp. ozaenae.
